Type III secretion system in Alteromonas macleodii ATCC 27126

Genome GCF_000172635.2 (Gammaproteobacteria); 6 of 37 orthologous groups present.

- FlgN, Flagellar biosynthesis/type III secretory pathway chaperone FlgN (COG3418): MASE_RS04580 (WP_014948588.1, 143 aa)
- MltE, Lytic murein transglycosylase or regulatory protein (may contain LysM/invasin domain), includes type III secretion system proteins IagB/IpgF/YsaH (COG0741): MASE_RS02315 (WP_014948147.1, 687 aa)
- SctL, Flagellar biosynthesis/Type III secretion system stator protein FliH/YscL/OrgB/HrpE, SctL family (COG1317): MASE_RS04810 (WP_014948633.1, 260 aa)
- SctN, Flagellar biosynthesis/Type III secretion system ATPase FliI/YscN/InvC/EscN, SctN family (COG1157): MASE_RS04815 (WP_014948634.1, 444 aa)
- SctQ, Flagellar biosynthesis/Type III secretion system protein FliN/YscQ/SpaO/HrcQ, SctQ family (COG1886): MASE_RS04840 (WP_014948639.1, 135 aa)
- YlqH, Type III secretion system substrate exporter, FlhB-like (COG2257): MASE_RS04180 (WP_014948509.1, 105 aa)
Not found in this genome: LcrH (COG6021), LcrQ (COG6030), SctA (COG6009), SctB (COG6010), SctD (COG6011), SctE (COG5613), SctF (COG6012), SctG (COG3126), SctI (COG6013), SctJ (COG4669), SctK (COG6014), SctO (COG6015), SctP (COG6016), SctR (COG4790), SctS (COG4794), SctT (COG4791), SctU (COG4792), SctV (COG4789), SctW (COG6017), SycN (COG6023), TyeA (COG6024), YopE (COG6025), YopH (COG5599), YopM (COG4886), YopP (COG6026), YopR (COG6028), YopT (COG6029), YscB (COG6020), YscE (COG6019), YscG (COG6018), YscX (COG6022)
